Isomerases: intramolecular transferases (EC 5.4) in the metabolic network seed_Seed243277_1 of Vibrio cholerae serotype O1 (strain ATCC 39315 / El Tor Inaba N16961)

- chorismate hydroxymutase (rxn01258): chorismate <=> isochorismate [cytoplasm]. Genes: peg.763 or peg.1951. EC 5.4.4.2
- 2-Phospho-D-glycerate 2,3-phosphomutase (rxn01106): (2R)-2-phosphoglycerate <=> (2R)-3-phosphoglycerate [cytoplasm]. Genes: peg.331. EC 5.4.2.11, 5.4.2.12
- 2-deoxy-D-ribose 1-phosphate 1,5-phosphomutase (rxn01986): 2-deoxy-alpha-D-ribose 1-phosphate <=> 2-deoxy-D-ribose 5-phosphate [cytoplasm]. Genes: peg.2319. EC 5.4.2.7
- Chorismate pyruvatemutase (rxn01256): chorismate => prephenate [cytoplasm]. Genes: peg.695 or peg.686. EC 5.4.99.5
- D-Ribose 1,5-phosphomutase (rxn00778): alpha-D-ribose 1-phosphate + 2 H(+) <=> alpha-D-ribofuranose 5-phosphate [cytoplasm]. Genes: peg.2319. EC 5.4.2.7
- L-Lysine 2,3-aminomutase (rxn00321): L-lysine <=> (3S)-3,6-diaminohexanoate [cytoplasm]. Genes: peg.2630. EC 5.4.3.2
- D-mannose 6-phosphate 1,6-phosphomutase (rxn01329): alpha-D-mannose 1-phosphate <=> alpha-D-mannose 6-phosphate [cytoplasm]. Genes: peg.240. EC 5.4.2.8, 5.4.2.2
- alpha-D-Glucose 1-phosphate 1,6-phosphomutase (rxn00704): D-glucose 6-phosphate <=> alpha-D-glucose 1-phosphate [cytoplasm]. Genes: peg.2068. EC 5.4.2.2, 5.4.2.5
- D-Glucosamine 1-phosphate 1,6-phosphomutase (rxn01485): alpha-D-glucosamine 6-phosphate <=> alpha-D-glucosamine 1-phosphate [cytoplasm]. Genes: peg.629. EC 5.4.2.10
- (S)-4-Amino-5-oxopentanoate 4,5-aminomutase (rxn01629): (S)-4-amino-5-oxopentanoate <=> 5-aminolevulinate [cytoplasm]. Genes: peg.616. EC 5.4.3.8
